Pathway: Aminoacyl-tRNA biosynthesis - Dyella terrae
KEGG pathway dta00970
Organism: Dyella terrae (Prokaryotes > Bacteria > other Gammaproteobacteria > Dyella)
Projected from a reference pathway through KEGG orthologs, so not all of it need apply to this organism.
Class: Genetic Information Processing > Translation

Reactions
- L-Tyrosine => L-Tyrosyl-tRNA(Tyr). ATP + L-Tyrosine + tRNA(Tyr) <=> AMP + Diphosphate + L-Tyrosyl-tRNA(Tyr) (R02918, EC 6.1.1.1). Catalysed by tyrosyl-tRNA synthetase: DYST_02965.
- L-Alanine => L-Alanyl-tRNA. ATP + L-Alanine + tRNA(Ala) <=> AMP + Diphosphate + L-Alanyl-tRNA (R03038, EC 6.1.1.7). Catalysed by alanyl-tRNA synthetase: DYST_04589.
- L-Arginine => L-Arginyl-tRNA(Arg). ATP + L-Arginine + tRNA(Arg) <=> AMP + Diphosphate + L-Arginyl-tRNA(Arg) (R03646, EC 6.1.1.19). Catalysed by arginyl-tRNA synthetase: DYST_02981.
- L-Asparagine => L-Asparaginyl-tRNA(Asn). ATP + L-Asparagine + tRNA(Asn) <=> AMP + Diphosphate + L-Asparaginyl-tRNA(Asn) (R03648, EC 6.1.1.22). Catalysed by asparaginyl-tRNA synthetase: DYST_01716.
- L-Cysteine => L-Cysteinyl-tRNA(Cys). ATP + L-Cysteine + tRNA(Cys) <=> AMP + Diphosphate + L-Cysteinyl-tRNA(Cys) (R03650, EC 6.1.1.16). Catalysed by cysteinyl-tRNA synthetase: DYST_01684.
- L-Glutamine => Glutaminyl-tRNA. ATP + L-Glutamine + tRNA(Gln) <=> AMP + Diphosphate + Glutaminyl-tRNA (R03652, EC 6.1.1.18). Catalysed by glutaminyl-tRNA synthetase: DYST_04043.
- Glycine => Glycyl-tRNA(Gly). ATP + Glycine + tRNA(Gly) <=> AMP + Diphosphate + Glycyl-tRNA(Gly) (R03654, EC 6.1.1.14). Catalysed by glycyl-tRNA synthetase alpha chain: DYST_02954; glycyl-tRNA synthetase beta chain: DYST_02953.
- L-Histidine => L-Histidyl-tRNA(His). ATP + L-Histidine + tRNA(His) <=> AMP + Diphosphate + L-Histidyl-tRNA(His) (R03655, EC 6.1.1.21). Catalysed by histidyl-tRNA synthetase: DYST_01073.
- L-Isoleucine => L-Isoleucyl-tRNA(Ile). ATP + L-Isoleucine + tRNA(Ile) <=> AMP + Diphosphate + L-Isoleucyl-tRNA(Ile) (R03656, EC 6.1.1.5). Catalysed by isoleucyl-tRNA synthetase: DYST_04645.
- L-Leucine => L-Leucyl-tRNA. ATP + L-Leucine + tRNA(Leu) <=> AMP + Diphosphate + L-Leucyl-tRNA (R03657, EC 6.1.1.4). Catalysed by leucyl-tRNA synthetase: DYST_01768.
- L-Lysine => L-Lysyl-tRNA. ATP + L-Lysine + tRNA(Lys) <=> AMP + Diphosphate + L-Lysyl-tRNA (R03658, EC 6.1.1.6). Catalysed by lysyl-tRNA synthetase, class II: DYST_00381.
- L-Methionine => L-Methionyl-tRNA. ATP + L-Methionine + tRNA(Met) <=> AMP + Diphosphate + L-Methionyl-tRNA (R03659, EC 6.1.1.10). Catalysed by methionyl-tRNA synthetase: DYST_01239.
- L-Methionyl-tRNA + 10-Formyltetrahydrofolate <=> Tetrahydrofolate + N-Formylmethionyl-tRNA (R03940, EC 2.1.2.9). Catalysed by methionyl-tRNA formyltransferase: DYST_03215.
- L-Phenylalanine => L-Phenylalanyl-tRNA(Phe). ATP + L-Phenylalanine + tRNA(Phe) <=> AMP + Diphosphate + L-Phenylalanyl-tRNA(Phe) (R03660, EC 6.1.1.20). Catalysed by phenylalanyl-tRNA synthetase alpha chain: DYST_01928; phenylalanyl-tRNA synthetase beta chain: DYST_01927.
- L-Proline => L-Prolyl-tRNA(Pro). ATP + L-Proline + tRNA(Pro) <=> AMP + Diphosphate + L-Prolyl-tRNA(Pro) (R03661, EC 6.1.1.15). Catalysed by prolyl-tRNA synthetase: DYST_04264.
- L-Serine => L-Seryl-tRNA(Ser). ATP + L-Serine + tRNA(Ser) <=> AMP + Diphosphate + L-Seryl-tRNA(Ser) (R03662, EC 6.1.1.11). Catalysed by seryl-tRNA synthetase: DYST_00796.
- L-Threonine => L-Threonyl-tRNA(Thr). ATP + L-Threonine + tRNA(Thr) <=> AMP + Diphosphate + L-Threonyl-tRNA(Thr) (R03663, EC 6.1.1.3). Catalysed by threonyl-tRNA synthetase: DYST_01932.
- L-Tryptophan => L-Tryptophanyl-tRNA(Trp). ATP + L-Tryptophan + tRNA(Trp) <=> AMP + Diphosphate + L-Tryptophanyl-tRNA(Trp) (R03664, EC 6.1.1.2). Catalysed by tryptophanyl-tRNA synthetase: DYST_02183.
- L-Valine => L-Valyl-tRNA(Val). ATP + L-Valine + tRNA(Val) <=> AMP + Diphosphate + L-Valyl-tRNA(Val) (R03665, EC 6.1.1.9). Catalysed by valyl-tRNA synthetase: DYST_04269.
- L-Aspartate => L-Aspartyl-tRNA(Asp). tRNA(Asp) + L-Aspartate + ATP <=> L-Aspartyl-tRNA(Asp) + Diphosphate + AMP (R05577, EC 6.1.1.12). Catalysed by aspartyl-tRNA synthetase: DYST_04018.
- L-Glutamate => L-Glutamyl-tRNA(Glu). tRNA(Glu) + L-Glutamate + ATP <=> L-Glutamyl-tRNA(Glu) + Diphosphate + AMP (R05578, EC 6.1.1.17). Catalysed by glutamyl-tRNA synthetase: DYST_01200.
- L-Serine => L-Seryl-tRNA(Sec). ATP + L-Serine + tRNA(Sec) <=> AMP + Diphosphate + L-Seryl-tRNA(Sec) (R08218, EC 6.1.1.11). Catalysed by seryl-tRNA synthetase: DYST_00796.
- L-Seryl-tRNA(Sec) => L-Selenocysteinyl-tRNA(Sec). L-Seryl-tRNA(Sec) + Selenophosphoric acid <=> L-Selenocysteinyl-tRNA(Sec) + Orthophosphate (R08219, EC 2.9.1.1). Catalysed by L-seryl-tRNA(Ser) seleniumtransferase: DYST_01529.

Other genes on the map
- DYST_00909: tRNA-Ala [K14218]
- DYST_02398: tRNA-Ala [K14218]
- DYST_02962: tRNA-Ala [K14218]
- DYST_00883: tRNA-Ala [K14218]
- DYST_02716: tRNA-Arg [K14219]
- DYST_01017: tRNA-Arg [K14219]
- DYST_04800: tRNA-Arg [K14219]
- DYST_01015: tRNA-Arg [K14219]
- DYST_01942: tRNA-Asn [K14220]
- DYST_00885: tRNA-Asp [K14221]
- DYST_00900: tRNA-Asp [K14221]
- DYST_00131: tRNA-Cys [K14222]
- DYST_04395: tRNA-Gln [K14223]
- DYST_03687: tRNA-Gln [K14223]
- DYST_00884: tRNA-Glu [K14224]
- DYST_04615: tRNA-Glu [K14224]
- DYST_00130: tRNA-Gly [K14225]
- DYST_03820: tRNA-Gly [K14225]
- DYST_00429: tRNA-Gly [K14225]
- DYST_04403: tRNA-Gly [K14225]
- DYST_01014: tRNA-His [K14226]
- DYST_02399: tRNA-Ile [K14227]
- DYST_02963: tRNA-Ile [K14227]
- DYST_04832: tRNA-Leu [K14228]
- DYST_00906: tRNA-Leu [K14228]
- DYST_01266: tRNA-Leu [K14228]
- DYST_00276: tRNA-Leu [K14228]
- DYST_01013: tRNA-Lys [K14229]
- DYST_04034: tRNA-Lys [K14229]
- DYST_02774: tRNA-Met [K14230]
- DYST_03234: tRNA-Met [K14230]
- DYST_04921: tRNA-Met [K14230]
- DYST_04164: tRNA-Phe [K14231]
- DYST_01016: tRNA-Pro [K14232]
- DYST_01074: tRNA-Pro [K14232]
- DYST_01924: tRNA-Pro [K14232]
- DYST_00794: tRNA-Ser [K14233]
- DYST_04591: tRNA-Ser [K14233]
- DYST_04878: tRNA-Ser [K14233]
- DYST_00891: tRNA-Ser [K14233]
- DYST_02189: tRNA-Thr [K14234]
- DYST_04648: tRNA-Thr [K14234]
- DYST_04404: tRNA-Thr [K14234]
- DYST_04406: tRNA-Trp [K14235]
- DYST_04402: tRNA-Tyr [K14236]
- DYST_01935: tRNA-Val [K14237]
- DYST_00901: tRNA-Val [K14237]
- DYST_01481: tRNA-Val [K14237]
- DYST_01528: tRNA-Sec [K14238]
